Protein modification > lipidation > glycophosphatidylinositol (GPI) anchor addition > GPI pre-assembly > GPI N-acetylglucosamine transferase complex > component PIG-A
Setaria viridis, MapMan bin assignment (PLAZA 5.0)

Identifier: 18.3.4.1.1.1
Parent bin: Protein modification > lipidation > glycophosphatidylinositol (GPI) anchor addition > GPI pre-assembly > GPI N-acetylglucosamine transferase complex

Genes assigned to this bin (2):
- LOC117843832 (phosphatidylinositol N-acetylglucosaminyltransferase subunit A)
- Sevir.2G213700
